EMBL GEMs Liberibacter crescens BT 1: Valine, leucine, and isoleucine metabolism
Organism: Liberibacter crescens BT 1
5 reactions and 1 gene.
The model file names no subsystems; reactions are grouped by the subsystem or pathway that their identifiers have in BiGG, VMH, KEGG or MetaCyc, so a group may be only a fragment of its pathway.

1. 2-aceto-2-hydroxybutanoate synthase (ACHBS), EC 2.2.1.6
   2-Oxobutanoate + H+ + Pyruvate -> (S)-2-Aceto-2-hydroxybutanoate + CO2  (cytosol)

2. Ketol-acid reductoisomerase (2-Acetolactate) (KARA2), EC 1.1.1.86
   (S)-2-Aceto-2-hydroxybutanoate + H+ + NADPH <-> (R)-2,3-Dihydroxy-3-methylpentanoate + NADP+  (cytosol)
   Genes: WP_015272556.1

3. Acetolactate synthase (ACLS), EC 2.2.1.6
   H+ + 2 Pyruvate -> (S)-2-Acetolactate + CO2  (cytosol)

4. Ketol-acid reductoisomerase (2,3-dihydroxy-3-methylbutanoate) (KARA1), EC 1.1.1.86
   (R)-2,3-Dihydroxy-3-methylbutanoate + NADP+ <-> (S)-2-Acetolactate + H+ + NADPH  (cytosol)
   Genes: WP_015272556.1

5. Dihydroxy-acid dehydratase (2,3-dihydroxy-3-methylbutanoate) (DHAD1), EC 4.2.1.9
   (R)-2,3-Dihydroxy-3-methylbutanoate -> 3-Methyl-2-oxobutanoate + H2O  (cytosol)